A KEGG organism pathway
Organism: Bacillus mojavensis (Prokaryotes > Bacteria > Bacilli > Bacillus)
Genes are placed on KEGG's reference pathway by orthology. The organism may not use every step.

## Genes
tagO (HC660_34380): Undecaprenyl-phosphate N-acetylglucosaminyl 1-phosphate transferase [K02851; EC 2.7.8.33, 2.7.8.35]

Name of this pathway: O-Antigen repeat unit biosynthesis - Bacillus mojavensis
KEGG pathway bmoj00542
Class: Metabolism > Glycan biosynthesis and metabolism
